EMBL GEMs Fontimonas thermophila DSM 23609: Tyrosine, Tryptophan, and Phenylalanine Metabolism
Organism: Fontimonas thermophila DSM 23609
20 reactions and 21 genes.
The model file names no subsystems; reactions are grouped by the subsystem or pathway that their identifiers have in BiGG, VMH, KEGG or MetaCyc, so a group may be only a fragment of its pathway.

1. 3-deoxy-D-arabino-heptulosonate 7-phosphate synthetase, EC 2.5.1.54
   D-Erythrose 4-phosphate + H2O + Phosphoenolpyruvate → 2-Dehydro-3-deoxy-D-arabino-heptonate 7-phosphate + Phosphate  (cytosol)
   Genes: WP_091529856.1

2. 3-dehydroquinate synthase, EC 4.2.3.4
   2-Dehydro-3-deoxy-D-arabino-heptonate 7-phosphate → 3-Dehydroquinate + Phosphate  (cytosol)
   Genes: WP_091529945.1

3. 3-dehydroquinate dehydratase, irreversible, EC 4.2.1.10
   3-Dehydroquinate → 3-Dehydroshikimate + H2O  (cytosol)
   Genes: WP_091530861.1 or WP_091533416.1

4. Shikimate dehydrogenase, EC 1.1.1.282
   3-Dehydroshikimate + H+ + NADPH ⇌ NADP+ + Shikimate  (cytosol)
   Genes: WP_091530286.1

5. Shikimate kinase, EC 2.7.1.71
   ATP + Shikimate → ADP + H+ + Shikimate 5-phosphate  (cytosol)
   Genes: WP_091529941.1

6. 3-phosphoshikimate 1-carboxyvinyltransferase, EC 2.5.1.19
   Phosphoenolpyruvate + Shikimate 5-phosphate ⇌ 5-O-(1-Carboxyvinyl)-3-phosphoshikimate + Phosphate  (cytosol)
   Genes: WP_091530998.1 or WP_091531873.1

7. Chorismate synthase, EC 4.2.3.5
   5-O-(1-Carboxyvinyl)-3-phosphoshikimate → Chorismate + Phosphate  (cytosol)
   Genes: WP_091531036.1

8. Anthranilate synthase, EC 4.1.3.27
   Chorismate + L-Glutamine → Anthranilate + L-Glutamate + H+ + Pyruvate  (cytosol)
   Genes: (WP_091531329.1 and WP_091533324.1) or (WP_091533324.1 and WP_091533326.1)

9. Anthranilate phosphoribosyltransferase, EC 2.4.2.18
   Anthranilate + 5-Phospho-alpha-D-ribose 1-diphosphate → Diphosphate + N-(5-Phospho-D-ribosyl)anthranilate  (cytosol)
   Genes: WP_091533322.1

10. Phosphoribosylanthranilate isomerase (irreversible), EC 5.3.1.24
   N-(5-Phospho-D-ribosyl)anthranilate → 1-(2-Carboxyphenylamino)-1-deoxy-D-ribulose 5-phosphate  (cytosol)
   Genes: WP_091531076.1

11. Indole-3-glycerol-phosphate synthase, EC 4.1.1.48
   1-(2-Carboxyphenylamino)-1-deoxy-D-ribulose 5-phosphate + H+ → C'-(3-Indolyl)-glycerol 3-phosphate + CO2 + H2O  (cytosol)
   Genes: WP_091533320.1

12. Tryptophan synthase (indoleglycerol phosphate), EC 4.2.1.20
   C'-(3-Indolyl)-glycerol 3-phosphate + L-Serine → Glyceraldehyde 3-phosphate + H2O + L-Tryptophan  (cytosol)
   Genes: WP_091531080.1 and WP_091531882.1

13. Tryptophan synthase (indoleglycerol phosphate), EC 4.2.1.20
   C'-(3-Indolyl)-glycerol 3-phosphate → Glyceraldehyde 3-phosphate + Indole  (cytosol)
   Genes: WP_091531080.1

14. Tryptophan synthase (indole), EC 4.2.1.20
   Indole + L-Serine → H2O + L-Tryptophan  (cytosol)
   Genes: WP_091531882.1

15. Phenylalanine transaminase, EC 2.6.1.9
   2-Oxoglutarate + L-Phenylalanine ⇌ L-Glutamate + Phenylpyruvate  (cytosol)
   Genes: WP_091531870.1 or WP_091533149.1 or WP_091535637.1

16. Tyrosine transaminase, EC 2.6.1.1, 2.6.1.5, 2.6.1.57
   2-Oxoglutarate + L-Tyrosine ⇌ 3-(4-Hydroxyphenyl)pyruvate + L-Glutamate  (cytosol)
   Genes: WP_091531870.1 or WP_091535637.1

17. Indolepyruvate ferredoxin oxidoreductase (phenylpyvurate)
   CoA + Phenylpyruvate + Ferredoxin (oxidized form 4:2) ⇌ CO2 + H+ + Phenylacetyl-CoA + Ferredoxin (reduced form 4:2)  (cytosol)

18. Chorismate mutase, EC 5.4.99.5
   Chorismate → Prephenate  (cytosol)
   Genes: WP_091530994.1

19. Prephenate dehydrogenase, EC 1.3.1.12
   NAD+ + Prephenate → 3-(4-Hydroxyphenyl)pyruvate + CO2 + NADH  (cytosol)
   Genes: WP_091530998.1

20. Prephenate dehydratase, EC 4.2.1.91
   H+ + Prephenate → CO2 + H2O + Phenylpyruvate  (cytosol)
   Genes: WP_091530994.1

Genes: WP_091533322.1, WP_091531329.1, WP_091533324.1, WP_091533326.1, WP_091530994.1, WP_091531036.1, WP_091529856.1, WP_091529945.1, WP_091530861.1, WP_091533416.1, WP_091533320.1, WP_091531870.1, WP_091533149.1, WP_091535637.1, WP_091530998.1, WP_091531076.1, WP_091531873.1, WP_091530286.1, WP_091529941.1, WP_091531080.1, WP_091531882.1